L-phenylalanine degradation in Croceibacterium xixiisoli

Class: Amino-acid degradation. Proteins placed by automatic annotation (unreviewed entries).

Sub-pathway: acetoacetate and fumarate from L-phenylalanine
Step 1 of 6: phenylalanine 4-monooxygenase (EC 1.14.16.1). Genes: GRI97_01410 (A0A6I4TNX3)
  (6R)-L-erythro-5,6,7,8-tetrahydrobiopterin + L-phenylalanine + O2 = (4aS,6R)-4a-hydroxy-L-erythro-5,6,7,8-tetrahydrobiopterin + L-tyrosine [RHEA:20273]
